Organism: Formicincola oecophyllae. Proteins placed by automatic annotation (unreviewed entries).

Sub-pathway: protein N(6)-(lipoyl)lysine from octanoyl-[acyl-carrier-protein]
Step 1 of 2: lipoyl(octanoyl) transferase (EC 2.3.1.181). Genes: lipB (E3E12_00630, A0A4Y6U996)
  octanoyl-[ACP] + L-lysyl-[protein] = N(6)-octanoyl-L-lysyl-[protein] + holo-[ACP] + H(+) [RHEA:17665]
Step 2 of 2: lipoyl synthase (EC 2.8.1.8). Genes: lipA (E3E12_07185, A0A4Y6UD14)
  [[Fe-S] cluster scaffold protein carrying a second [4Fe-4S](2+) cluster] + N(6)-octanoyl-L-lysyl-[protein] + 2 oxidized [2Fe-2S]-[ferredoxin] + 2 S-adenosyl-L-methionine + 4 H(+) = [[Fe-S] cluster scaffold protein] + N(6)-[(R)-dihydrolipoyl]-L-lysyl-[protein] + 4 Fe(3+) + 2 hydrogen sulfide + 2 5'-deoxyadenosine + 2 L-methionine + 2 reduced [2Fe-2S]-[ferredoxin] [RHEA:16585]

Pathway: protein lipoylation via endogenous pathway (protein modification) in Formicincola oecophyllae.
